MapMan bin: Protein biosynthesis > translation initiation > Pre-Initiation Complex (PIC) module > eIF3 mRNA-to-PIC binding complex > component eIF3a
Species: Lactuca sativa
Database: MapMan bin assignment (PLAZA 5.0)
Identifier: 17.4.1.3.1
Parent bin: Protein biosynthesis > translation initiation > Pre-Initiation Complex (PIC) module > eIF3 mRNA-to-PIC binding complex

Genes assigned to this bin (3):
- Lsat_1_v5_gn_1_55601
- Lsat_1_v5_gn_7_67461
- Lsat_1_v5_gn_9_123961
